Clusters of the STRING functional association network
Organism: Streptomyces niveus
Each line gives the genes, then the name.

AQU69866.1, AQU69868.1, AQU69869.1, AQU69870.1, AQU71348.1, AQU69872.1, AQU69874.1 -> Mixed, incl. CNNM, transmembrane domain, and Mismatch base pair DNA N-glycosylase activity
AQU65042.1, AQU65343.1, AQU65422.1, AQU70640.1, AQU65828.1, AQU65891.1, AQU65892.1, AQU66139.1, AQU66660.1, AQU66662.1, AQU66664.1, mshB, AQU66815.1, mca, AQU66817.1, greA, AQU67073.1, AQU67075.1, AQU67336.1, AQU67373.1, AQU67452.1, AQU70976.1, AQU70975.1, AQU67678.1, AQU67679.1, mshD, mshA, AQU68100.1, AQU68101.1, AQU68102.1, AQU71064.1, AQU68125.1, AQU68290.1, AQU68408.1, AQU68573.1, AQU68698.1, AQU68798.1, AQU71206.1, AQU71218.1, AQU68970.1, AQU69490.1, AQU69491.1, AQU69492.1, mshC, AQU69830.1, AQU69831.1, BBN63_34455 -> Mixed, incl. L-methylmalonyl-CoA metabolic process, and Mycothiol metabolic process
AQU65042.1, AQU65343.1, AQU65422.1, AQU70640.1, AQU65828.1, AQU65891.1, AQU65892.1, AQU66139.1, AQU66660.1, AQU66662.1, AQU66664.1, mshB, AQU66815.1, mca, AQU66817.1, greA, AQU67073.1, AQU67075.1, AQU67336.1, AQU67373.1, AQU67452.1, mshD, mshA, AQU68100.1, AQU68101.1, AQU68102.1, AQU71064.1, AQU68125.1, AQU68290.1, AQU68408.1, AQU68573.1, AQU68698.1, AQU68798.1, AQU71206.1, AQU69490.1, AQU69491.1, AQU69492.1, mshC, AQU69830.1, AQU69831.1, BBN63_34455 -> Mixed, incl. L-methylmalonyl-CoA metabolic process, and Protein of unknown function (DUF664)
AQU65042.1, AQU65343.1, AQU65422.1, AQU70640.1, AQU65828.1, AQU65891.1, AQU65892.1, AQU66139.1, AQU66660.1, AQU66662.1, AQU66664.1, mshB, AQU66815.1, mca, AQU66817.1, greA, AQU67073.1, AQU67075.1, AQU67336.1, AQU67373.1, AQU67452.1, mshD, mshA, AQU71064.1, AQU68125.1, AQU68290.1, AQU68408.1, AQU68573.1, AQU68698.1, AQU68798.1, AQU71206.1, AQU69490.1, AQU69491.1, AQU69492.1, mshC, BBN63_34455 -> Mixed, incl. L-methylmalonyl-CoA metabolic process, and Mycothiol metabolic process
AQU65042.1, AQU65343.1, AQU65422.1, AQU70640.1, AQU65828.1, AQU66139.1, mshB, AQU66815.1, mca, AQU66817.1, greA, AQU67073.1, AQU67075.1, AQU67336.1, AQU67373.1, AQU67452.1, mshD, mshA, AQU71064.1, AQU68125.1, AQU68290.1, AQU68408.1, AQU68573.1, AQU68698.1, AQU68798.1, AQU71206.1, AQU69490.1, AQU69491.1, AQU69492.1, mshC, BBN63_34455 -> Mixed, incl. L-methylmalonyl-CoA metabolic process, and Mycothiol metabolic process
AQU65042.1, AQU65343.1, AQU65422.1, AQU70640.1, AQU65828.1, AQU66139.1, mshB, AQU67336.1, AQU67373.1, AQU67452.1, mshD, mshA, AQU71064.1, AQU68125.1, AQU68290.1, AQU68408.1, AQU68573.1, AQU68698.1, AQU68798.1, AQU71206.1, AQU69490.1, AQU69491.1, AQU69492.1, mshC, BBN63_34455 -> Mixed, incl. L-methylmalonyl-CoA metabolic process, and Protein of unknown function (DUF664)
AQU65042.1, AQU65422.1, AQU70640.1, AQU65828.1, AQU67336.1, AQU71064.1, AQU68290.1, AQU68408.1, AQU68798.1, AQU71206.1, BBN63_34455 -> L-methylmalonyl-CoA metabolic process, and Protein of unknown function (DUF664)
